L-kynurenine degradation in Caballeronia catudaia

Class: Amino-acid degradation. Proteins placed by automatic annotation (unreviewed entries).

Sub-pathway: L-alanine and anthranilate from L-kynurenine
Step 1 of 1: kynureninase (EC 3.7.1.3). Genes: kynU (AWB75_00569, A0A157ZDG1)
  L-kynurenine + H2O = anthranilate + L-alanine + H(+) [RHEA:16813]
  3-hydroxy-L-kynurenine + H2O = 3-hydroxyanthranilate + L-alanine + H(+) [RHEA:25143]
